Organism: Desulfococcus multivorans DSM 2059. Proteins placed by automatic annotation (unreviewed entries).

Other members. Genes: dsmv_2654 (S7TQ27)

Pathway: alginate biosynthesis (glycan biosynthesis) in Desulfococcus multivorans DSM 2059.
